Pyruvate metabolism in Pyrococcus yayanosii CH1
Subsystem of KBase model GCF_000215995.1, a genome-scale metabolic model of Pyrococcus yayanosii CH1. It holds 3 reactions and 3 genes.
The model file names no subsystems; reactions are grouped by the subsystem or pathway that their identifiers have in BiGG, VMH, KEGG or MetaCyc, so a group may be only a fragment of its pathway.

reaction | equation | compartment | EC | gene rule | PMID
rxn00227_c0: Acetyl phosphate phosphohydrolase | H2O + Acetylphosphate → Phosphate + Acetate + H+ | cytosol | 3.6.1.7 | PYCH_RS06775 | -
rxn00161_c0: (S)-Malate:NADP+ oxidoreductase(oxaloacetate-decarboxylating) | NADP + L-Malate ⇌ NADPH + CO2 + Pyruvate | cytosol | 1.1.1.40 | PYCH_RS05805 | -
rxn00147_c0: ATP:pyruvate,water phosphotransferase | H2O + ATP + Pyruvate → Phosphate + AMP + Phosphoenolpyruvate + 3 H+ | cytosol | 2.7.9.2 | ppsA [PYCH_RS07250] | -